A KEGG organism pathway
Organism: Niveispirillum cyanobacteriorum (Prokaryotes > Bacteria > Alphaproteobacteria > Niveispirillum)
Derived from the reference map by orthology, which does not show that the pathway is active here.

## Reaction sequence 1
Step 1: L-Tyrosine <=> 3-(4-Hydroxyphenyl)pyruvate. L-Tyrosine + 2-Oxoglutarate <=> 3-(4-Hydroxyphenyl)pyruvate + L-Glutamate (R00734, EC 2.6.1.1, 2.6.1.57, 2.6.1.9). Catalysed by aspartate aminotransferase: C0V82_04735; histidinol-phosphate aminotransferase: C0V82_16775; aromatic-amino-acid transaminase: C0V82_16880.
Step 2: 3-(4-Hydroxyphenyl)pyruvate => Homogentisate. 3-(4-Hydroxyphenyl)pyruvate + Oxygen <=> Homogentisate + CO2 (R02521, EC 1.13.11.27). Catalysed by 4-hydroxyphenylpyruvate dioxygenase: hppD (C0V82_10710).
Step 3: Homogentisate => 4-Maleylacetoacetate. Homogentisate + Oxygen <=> 4-Maleylacetoacetate (R02519, EC 1.13.11.5). Catalysed by homogentisate 1,2-dioxygenase: C0V82_09240.
Step 4: 4-Maleylacetoacetate <=> 4-Fumarylacetoacetate (R03181, EC 5.2.1.2). Catalysed by maleylacetoacetate isomerase: maiA (C0V82_09255).
Step 5: 4-Fumarylacetoacetate => Acetoacetate + Fumarate. Acetoacetate + Fumarate <=> 4-Fumarylacetoacetate + H2O (R01364, EC 3.7.1.2). Catalysed by fumarylacetoacetate (FAA) hydrolase: C0V82_09245, C0V82_18790.

## Further reactions
* 2-Hydroxy-5-carboxymethylmuconate semialdehyde <=> 5-Carboxymethyl-2-hydroxymuconate. 2-Hydroxy-5-carboxymethylmuconate semialdehyde + NAD+ + H2O <=> 5-Carboxymethyl-2-hydroxymuconate + NADH + H+ (R04418, EC 1.1.1.312). Catalysed by 2-hydroxy-4-carboxymuconate semialdehyde hemiacetal dehydrogenase: C0V82_22505.
* L-Tyrosine => 3,4-Dihydroxy-L-phenylalanine. L-Tyrosine + Oxygen <=> 3,4-Dihydroxy-L-phenylalanine + H2O (R00731, EC 1.14.18.1). Catalysed by tyrosinase: C0V82_25060.
* 3,4-Dihydroxyphenylacetaldehyde => 3,4-Dihydroxyphenylacetate. 3,4-Dihydroxyphenylacetaldehyde + NAD+ + H2O <=> 3,4-Dihydroxyphenylacetate + NADH + H+ (R03300, EC 1.2.1.39). Catalysed by phenylacetaldehyde dehydrogenase: C0V82_17340, C0V82_18410.
* 5,6-Dihydroxyindole => Indole-5,6-quinone. 2 5,6-Dihydroxyindole + Oxygen <=> 2 Indole-5,6-quinone + 2 H2O (R04884, EC 1.14.18.1). Catalysed by tyrosinase: C0V82_25060.
* Tyramine => 4-Hydroxyphenylacetaldehyde. Tyramine + H2O + Oxygen <=> 4-Hydroxyphenylacetaldehyde + Ammonia + Hydrogen peroxide (R02382, EC 1.4.3.4). Catalysed by monoamine oxidase: C0V82_13300, C0V82_17355.
* 4-Hydroxyphenylacetaldehyde <=> 4-Hydroxyphenylacetate. 4-Hydroxyphenylacetaldehyde + NAD+ + H2O <=> 4-Hydroxyphenylacetate + NADH + H+ (R02695, EC 1.2.1.39). Catalysed by phenylacetaldehyde dehydrogenase: C0V82_17340, C0V82_18410.
* 3-Fumarylpyruvate => Pyruvate + Fumarate. 3-Fumarylpyruvate + H2O <=> Fumarate + Pyruvate (R01085, EC 3.7.1.20). Catalysed by fumarylpyruvate hydrolase: C0V82_23355.
* L-Tyrosine => Dopaquinone. 3,4-Dihydroxy-L-phenylalanine + L-Tyrosine + Oxygen <=> Dopaquinone + 3,4-Dihydroxy-L-phenylalanine + H2O (R02078, EC 1.14.18.1). Catalysed by tyrosinase: C0V82_25060.
* 2-Hydroxy-5-carboxymethylmuconate semialdehyde <=> 5-Carboxymethyl-2-hydroxymuconate. 2-Hydroxy-5-carboxymethylmuconate semialdehyde + NADP+ + H2O <=> 5-Carboxymethyl-2-hydroxymuconate + NADPH + H+ (R04419, EC 1.1.1.312). Catalysed by 2-hydroxy-4-carboxymuconate semialdehyde hemiacetal dehydrogenase: C0V82_22505.
* 2,4-Dihydroxyhept-2-enedioate => Succinate semialdehyde. Succinate semialdehyde + Pyruvate <=> 2,4-Dihydroxyhept-2-enedioate (R01647, EC 4.1.2.52). Catalysed by 4-hydroxy-2-oxoheptanedioate aldolase: C0V82_01515, C0V82_17895.
* Succinate semialdehyde => Succinate. Succinate semialdehyde + NAD+ + H2O <=> Succinate + NADH + H+ (R00713, EC 1.2.1.16). Catalysed by succinate-semialdehyde dehydrogenase / glutarate-semialdehyde dehydrogenase: C0V82_01295, gabD (C0V82_01460), gabD (C0V82_19370), gabD (C0V82_25145).
* Succinate semialdehyde => Succinate. Succinate semialdehyde + NADP+ + H2O <=> Succinate + NADPH + H+ (R00714, EC 1.2.1.16, 1.2.1.79). Catalysed by succinate-semialdehyde dehydrogenase / glutarate-semialdehyde dehydrogenase: C0V82_01295, gabD.
* Dopamine => 3,4-Dihydroxyphenylacetaldehyde. Dopamine + H2O + Oxygen <=> 3,4-Dihydroxyphenylacetaldehyde + Ammonia + Hydrogen peroxide (R04300, EC 1.4.3.4). Catalysed by monoamine oxidase: C0V82_13300, C0V82_17355.
* 3-Methoxytyramine => 3-Methoxy-4-hydroxyphenylacetaldehyde. 3-Methoxytyramine + H2O + Oxygen <=> 3-Methoxy-4-hydroxyphenylacetaldehyde + Hydrogen peroxide + Ammonia (R04890, EC 1.4.3.4). Catalysed by monoamine oxidase: C0V82_13300, C0V82_17355.
* L-Noradrenaline => 3,4-Dihydroxymandelaldehyde. L-Noradrenaline + H2O + Oxygen <=> 3,4-Dihydroxymandelaldehyde + Ammonia + Hydrogen peroxide (R02532, EC 1.4.3.4). Catalysed by monoamine oxidase: C0V82_13300, C0V82_17355.
* L-Normetanephrine => 3-Methoxy-4-hydroxyphenylglycolaldehyde. L-Normetanephrine + H2O + Oxygen <=> 3-Methoxy-4-hydroxyphenylglycolaldehyde + Ammonia + Hydrogen peroxide (R04893, EC 1.4.3.4). Catalysed by monoamine oxidase: C0V82_13300, C0V82_17355.
* L-Adrenaline => 3,4-Dihydroxymandelaldehyde. L-Adrenaline + H2O + Oxygen <=> 3,4-Dihydroxymandelaldehyde + Methylamine + Hydrogen peroxide (R02919, EC 1.4.3.4). Catalysed by monoamine oxidase: C0V82_13300, C0V82_17355.
* L-Metanephrine => 3-Methoxy-4-hydroxyphenylglycolaldehyde. L-Metanephrine + H2O + Oxygen <=> 3-Methoxy-4-hydroxyphenylglycolaldehyde + Hydrogen peroxide + Methylamine (R04894, EC 1.4.3.4). Catalysed by monoamine oxidase: C0V82_13300, C0V82_17355.
* 3,4-Dihydroxyphenylethyleneglycol <=> 3,4-Dihydroxymandelaldehyde. 3,4-Dihydroxyphenylethyleneglycol + NAD+ <=> 3,4-Dihydroxymandelaldehyde + NADH + H+ (R04880, EC 1.1.1.1). Catalysed by S-(hydroxymethyl)glutathione dehydrogenase / alcohol dehydrogenase: C0V82_23695.

The pathway described above: Tyrosine metabolism - Niveispirillum cyanobacteriorum
KEGG pathway ncb00350
Class: Metabolism > Amino acid metabolism

## Modules complete in this genome
* Tyrosine degradation, tyrosine => homogentisate (M00044)
